A KEGG organism pathway
Organism: Mycolicibacterium moriokaense (Prokaryotes > Bacteria > Actinomycetota > Mycolicibacterium)
Genes are placed on KEGG's reference pathway by orthology. The organism may not use every step.

Reaction sequence 1:
(1) Decaprenol phosphate + UDP-N-acetyl-D-glucosamine => GlcNAc-pyrophosphoryldecaprenol. UDP-N-acetyl-D-glucosamine + Decaprenol phosphate <=> UMP + GlcNAc-pyrophosphoryldecaprenol (R12075, EC 2.7.8.35). Catalysed by UDP-GlcNAc:undecaprenyl-phosphate/decaprenyl-phosphate GlcNAc-1-phosphate transferase: wecA (MMOR_22180).
(2) GlcNAc-pyrophosphoryldecaprenol + dTDP-L-rhamnose => Rhamnosyl-N-acetyl-glucosaminyl-decaprenyl diphosphate. dTDP-L-rhamnose + GlcNAc-pyrophosphoryldecaprenol <=> dTDP + Rhamnosyl-N-acetyl-glucosaminyl-decaprenyl diphosphate (R12077, EC 2.4.1.289). Catalysed by N-acetylglucosaminyl-diphospho-decaprenol L-rhamnosyltransferase: MMOR_51250.
(3) Rhamnosyl-N-acetyl-glucosaminyl-decaprenyl diphosphate + UDP-alpha-D-galactofuranose => Glycolipid 3. UDP-alpha-D-galactofuranose + Rhamnosyl-N-acetyl-glucosaminyl-decaprenyl diphosphate <=> UDP + Glycolipid 3 (R12078, EC 2.4.1.287). Catalysed by rhamnopyranosyl-N-acetylglucosaminyl-diphospho-decaprenol beta-1,3/1,4-galactofuranosyltransferase: MMOR_08030.
(4) Glycolipid 3 => Glycolipid 4. UDP-alpha-D-galactofuranose + Glycolipid 3 <=> UDP + Glycolipid 4 (R12079, EC 2.4.1.287). Catalysed by rhamnopyranosyl-N-acetylglucosaminyl-diphospho-decaprenol beta-1,3/1,4-galactofuranosyltransferase: MMOR_08030.
(5) Glycolipid 4 => Glycolipid 5. UDP-alpha-D-galactofuranose + Glycolipid 4 <=> UDP + Glycolipid 5 (R12080, EC 2.4.1.288). Catalysed by galactofuranosylgalactofuranosylrhamnosyl-N-acetylglucosaminyl-diphospho-decaprenol beta-1,5/1,6-galactofuranosyltransferase: glfT2 (MMOR_07740).

Further reactions:
AGP + Trehalose monomycolate => mAGP. Trehalose monomycolate + AGP <=> alpha,alpha-Trehalose + mAGP (R13278, EC 2.3.1.-). Catalysed by diacylglycerol O-acyltransferase / trehalose O-mycolyltransferase / mycolyltransferase Ag85: MMOR_55310, MMOR_07780, fbpB_1 (MMOR_07790), fbpA (MMOR_32480), MMOR_33390, fbpB_2 (MMOR_49290).

Other genes on the map:
aftA (MMOR_07950): arabinofuranosyltransferase AftA [K13686; EC 2.4.2.46]
MMOR_07770: membrane protein [K13687; EC 2.4.2.-]
MMOR_39690: alpha-(1->3)-arabinofuranosyltransferase [K16647; EC 2.4.2.47]
MMOR_07930: arabinosyltransferase B [K11385; EC 2.4.2.-]
MMOR_07920: arabinosyltransferase A [K11386; EC 2.4.2.-]
aftD (MMOR_01870): alpha-(1->3)-arabinofuranosyltransferase [K16648; EC 2.4.2.-]
MMOR_51270: LytR family transcriptional regulator [K27775]

The pathway described above: Arabinogalactan biosynthesis - Mycobacterium - Mycolicibacterium moriokaense
KEGG pathway mmor00572
Class: Metabolism > Glycan biosynthesis and metabolism

Modules complete in this genome:
Galactofuranan biosynthesis, decaprenyl phosphate + UDP-GlcNAc (+ dTDP-Rha/UDP-Galf) => GL-5 (M00888)
